Organism: Pachyramphus minor. Proteins placed by automatic annotation (unreviewed entries).

Other members. Genes: Cox7c (PACMIN_R01392, A0A7K5D113), Cox5a (PACMIN_R10986, A0A7K5D2X6), Cox6a1 (PACMIN_R01507, A0A7K5D3H1), Cox7b (PACMIN_R08121, A0A7K5D4H3), Cox8b (PACMIN_R08718, A0A7K5DCV1), Cox4i1 (PACMIN_R11558, A0A7K5DRQ1)

Pathway: oxidative phosphorylation (energy metabolism) in Pachyramphus minor.
